Photosystem I in Methanocella arvoryzae MRE50

Genome GCF_000063445.1 (Euryarchaeota); 1 of 17 orthologous groups present.

- Ycf37, Photosystem I assembly protein Ycf37, contains TPR repeats (COG5714): RCI_RS03385 (WP_012034985.1, 310 aa), RCI_RS15315 (WP_012037351.1, 404 aa)
Not found in this genome: PsaA (COG5701), PsaB (COG5702), PsaC (COG5703), PsaD (COG5704), PsaE (COG5705), PsaF (COG5706), PsaI (COG5707), PsaJ (COG5708), PsaK (COG5709), PsaL (COG5710), PsaM (COG5711), Ycf4 (COG5712), Ycf3 (COG5713), Ycf33 (COG5715), LHCA5 (COG5743), PsaX (COG5745)
